Alanine, aspartate and glutamate metabolism - Martelella lutilitoris
KEGG pathway mlut00250
Organism: Martelella lutilitoris (Prokaryotes > Bacteria > Alphaproteobacteria > Martelella)
Genes are placed on KEGG's reference pathway by orthology. The organism may not use every step.
Class: Metabolism > Amino acid metabolism

[GABA (gamma-Aminobutyrate) shunt (module M00027, partly present)]
1) L-Glutamate => 4-Aminobutanoate. L-Glutamate <=> 4-Aminobutanoate + CO2 (R00261, EC 4.1.1.15). Catalysed by glutamate decarboxylase: JET14_00995.
2) 4-Aminobutanoate <=> Succinate semialdehyde. Reaction R01648 or R10178. No gene is listed for this step.
3) Succinate semialdehyde => Succinate. Succinate semialdehyde + NAD+ + H2O <=> Succinate + NADH + H+ (R00713, EC 1.2.1.16). Catalysed by succinate-semialdehyde dehydrogenase / glutarate-semialdehyde dehydrogenase: JET14_03355, JET14_17385, JET14_22120. Alternatively: Succinate semialdehyde + NADP+ + H2O <=> Succinate + NADPH + H+ (R00714, EC 1.2.1.16, 1.2.1.79). Catalysed by succinate-semialdehyde dehydrogenase / glutarate-semialdehyde dehydrogenase: JET14_03355, JET14_17385, JET14_22120.

[Further reactions]
* L-Glutamate <=> Ammonia + 2-Oxoglutarate. L-Glutamate + NAD+ + H2O <=> 2-Oxoglutarate + Ammonia + NADH + H+ (R00243, EC 1.4.1.2). Catalysed by glutamate dehydrogenase: JET14_02040.
* L-Glutamate <=> Ammonia + 2-Oxoglutarate. L-Glutamate + NADP+ + H2O <=> 2-Oxoglutarate + Ammonia + NADPH + H+ (R00248, EC 1.4.1.13). Catalysed by glutamate synthase (NADPH) large chain: gltB (JET14_04010); glutamate synthase (NADPH) small chain: JET14_04015.
* L-Glutamine + 2-Oxoglutarate => L-Glutamate. 2 L-Glutamate + NADP+ <=> L-Glutamine + 2-Oxoglutarate + NADPH + H+ (R00114, EC 1.4.1.13). Catalysed by glutamate synthase (NADPH) large chain: gltB; glutamate synthase (NADPH) small chain: JET14_04015.
* L-Glutamate => L-Glutamine. ATP + L-Glutamate + Ammonia <=> ADP + Orthophosphate + L-Glutamine (R00253, EC 6.3.1.2). Catalysed by glutamine synthetase: JET14_07580, glnA (JET14_09765), JET14_16660.
* L-Glutamine => Ammonia + L-Glutamate. L-Glutamine + H2O <=> L-Glutamate + Ammonia (R00256, EC 3.5.1.2, 6.3.5.5). Catalysed by glutaminase: JET14_07310; carbamoyl-phosphate synthase large subunit: carB (JET14_14330); carbamoyl-phosphate synthase small subunit: carA (JET14_14300); phosphoribosylformylglycinamidine synthase subunit PurQ / glutaminase: purQ (JET14_09920).
* L-Glutamine => Carbamoyl phosphate. 2 ATP + L-Glutamine + HCO3- + H2O <=> 2 ADP + Orthophosphate + L-Glutamate + Carbamoyl phosphate (R00575, EC 6.3.5.5). Catalysed by carbamoyl-phosphate synthase large subunit: carB; carbamoyl-phosphate synthase small subunit: carA.
* L-Glutamine => D-Glucosamine 6-phosphate. L-Glutamine + D-Fructose 6-phosphate <=> L-Glutamate + D-Glucosamine 6-phosphate (R00768, EC 2.6.1.16). Catalysed by glutamine---fructose-6-phosphate transaminase (isomerizing): glmS (JET14_09720), JET14_16755.
* L-Glutamine => 5-Phosphoribosylamine. 5-Phosphoribosylamine + Diphosphate + L-Glutamate <=> L-Glutamine + 5-Phospho-alpha-D-ribose 1-diphosphate + H2O (R01072, EC 2.4.2.14). Catalysed by amidophosphoribosyltransferase: JET14_09005.
* (S)-1-Pyrroline-5-carboxylate <=> L-Glutamate. (S)-1-Pyrroline-5-carboxylate + NAD+ + 2 H2O <=> L-Glutamate + NADH + H+ (R00707, EC 1.2.1.88). Catalysed by RHH-type transcriptional regulator, proline utilization regulon repressor / proline dehydrogenase / delta 1-pyrroline-5-carboxylate dehydrogenase: putA (JET14_05540).
* (S)-1-Pyrroline-5-carboxylate <=> L-Glutamate. (S)-1-Pyrroline-5-carboxylate + NADP+ + 2 H2O <=> L-Glutamate + NADPH + H+ (R00708, EC 1.2.1.88). Catalysed by RHH-type transcriptional regulator, proline utilization regulon repressor / proline dehydrogenase / delta 1-pyrroline-5-carboxylate dehydrogenase: putA.
* L-Aspartate <=> Oxaloacetate. L-Aspartate + 2-Oxoglutarate <=> Oxaloacetate + L-Glutamate (R00355, EC 2.6.1.1). Catalysed by aspartate aminotransferase: JET14_05690.
* L-Aspartate => Oxaloacetate. L-Aspartate + H2O + Oxygen <=> Oxaloacetate + Ammonia + Hydrogen peroxide (R00357, EC 1.4.3.16). Catalysed by L-aspartate oxidase: JET14_20590.
* L-Asparagine => L-Aspartate. L-Asparagine + H2O <=> L-Aspartate + Ammonia (R00485, EC 3.5.1.1). Catalysed by L-asparaginase / beta-aspartyl-peptidase: JET14_03040.
* L-Aspartate <=> D-Aspartate (R00491, EC 5.1.1.13). Catalysed by aspartate racemase: JET14_01600.
* L-Aspartate <=> L-Asparagine. ATP + L-Aspartate + L-Glutamine + H2O <=> AMP + Diphosphate + L-Asparagine + L-Glutamate (R00578, EC 6.3.5.4). Catalysed by asparagine synthase (glutamine-hydrolysing): JET14_05570.
* L-Aspartate => N6-(1,2-Dicarboxyethyl)-AMP. GTP + IMP + L-Aspartate <=> GDP + Orthophosphate + N6-(1,2-Dicarboxyethyl)-AMP (R01135, EC 6.3.4.4). Catalysed by adenylosuccinate synthase: JET14_18410.
* N6-(1,2-Dicarboxyethyl)-AMP => Fumarate. N6-(1,2-Dicarboxyethyl)-AMP <=> Fumarate + AMP (R01083, EC 4.3.2.2). Catalysed by adenylosuccinate lyase: JET14_12445.
* L-Aspartate => N-Carbamoyl-L-aspartate. Carbamoyl phosphate + L-Aspartate <=> Orthophosphate + N-Carbamoyl-L-aspartate (R01397, EC 2.1.3.2). Catalysed by aspartate carbamoyltransferase catalytic subunit: JET14_14940.
* L-Aspartate => N-(L-Arginino)succinate. ATP + L-Citrulline + L-Aspartate <=> AMP + Diphosphate + N-(L-Arginino)succinate (R01954, EC 6.3.4.5). Catalysed by argininosuccinate synthase: JET14_04650.
* N-(L-Arginino)succinate => Fumarate. N-(L-Arginino)succinate <=> Fumarate + L-Arginine (R01086, EC 4.3.2.1). Catalysed by argininosuccinate lyase: argH (JET14_02435), argH (JET14_07990).
